# Starch and sucrose metabolism - Sphingobium chlorophenolicum
KEGG pathway sch00500
Organism: Sphingobium chlorophenolicum (Prokaryotes > Bacteria > Alphaproteobacteria > Sphingobium)
Genes are placed on KEGG's reference pathway by orthology. The organism may not use every step.
Class: Metabolism > Carbohydrate metabolism

Glycogen biosynthesis, glucose-1P => glycogen/starch (module M00854, complete in this genome):
1) D-Glucose 1-phosphate => UDP-glucose. UTP + D-Glucose 1-phosphate <=> Diphosphate + UDP-glucose (R00289, EC 2.7.7.9). Catalysed by UTP--glucose-1-phosphate uridylyltransferase: Sphch_0493, Sphch_2058.
2) UDP-glucose => Amylose. Reaction R00292. No gene is listed for this step.
3) From the substrate of step 1: D-Glucose 1-phosphate => ADP-glucose. ATP + D-Glucose 1-phosphate <=> Diphosphate + ADP-glucose (R00948, EC 2.7.7.27). Catalysed by glucose-1-phosphate adenylyltransferase: Sphch_0586.
4) ADP-glucose => Amylose. ADP-glucose + Amylose <=> ADP + Amylose (R02421, EC 2.4.1.21). Catalysed by starch synthase: Sphch_0587.
5) Amylose <=> Starch (R02110, EC 2.4.1.18). Catalysed by 1,4-alpha-glucan branching enzyme: Sphch_0585.

Further reactions:
Starch => D-Glucose 1-phosphate. Starch + Orthophosphate <=> Amylose + D-Glucose 1-phosphate (R02111, EC 2.4.1.1). Catalysed by glycogen phosphorylase: Sphch_0584; glycogen debranching enzyme: Sphch_0588.
D-Glucose => D-Glucose 6-phosphate. ATP + D-Glucose <=> ADP + D-Glucose 6-phosphate (R00299, EC 2.7.1.2). Catalysed by glucokinase: Sphch_1090.
D-Glucose 6-phosphate <=> D-Fructose 6-phosphate (R00771, EC 5.3.1.9). Catalysed by glucose-6-phosphate isomerase: Sphch_0768.
UDP-glucose + D-Glucose 6-phosphate => alpha,alpha'-Trehalose 6-phosphate. UDP-glucose + alpha-D-Glucose 6-phosphate <=> UDP + alpha,alpha'-Trehalose 6-phosphate (R02737, EC 2.4.1.15). Catalysed by trehalose 6-phosphate synthase: Sphch_0398.
alpha,alpha'-Trehalose 6-phosphate => alpha,alpha-Trehalose. alpha,alpha'-Trehalose 6-phosphate + H2O <=> alpha,alpha-Trehalose + Orthophosphate (R02778, EC 3.1.3.12). Catalysed by trehalose 6-phosphate phosphatase: Sphch_0400.
Cellobiose => D-Glucose. Cellobiose + H2O <=> 2 D-Glucose (R00306, EC 3.2.1.21). Catalysed by beta-glucosidase: Sphch_1289, Sphch_1290, Sphch_1564, Sphch_1862, Sphch_2775.
Cellodextrin => Cellobiose + D-Glucose. Cellodextrin + (n-2) H2O <=> (n-2) D-Glucose + Cellobiose (R02887, EC 3.2.1.21). Catalysed by beta-glucosidase: Sphch_1289, Sphch_1290, Sphch_1564, Sphch_1862, Sphch_2775.
Maltose => D-Glucose. Maltose + H2O <=> 2 D-Glucose (R00028, EC 3.2.1.20). Catalysed by alpha-glucosidase: Sphch_0107.
Sucrose => D-Glucose + D-Fructose. Sucrose + H2O <=> D-Fructose + D-Glucose (R00801, EC 3.2.1.20). Catalysed by alpha-glucosidase: Sphch_0107.
D-Fructose => D-Fructose 6-phosphate. ATP + D-Fructose <=> ADP + D-Fructose 6-phosphate (R00760, EC 2.7.1.4). Catalysed by fructokinase: Sphch_2586.
Sucrose => Levan + D-Glucose. D-Glucose + Levan <=> Sucrose + Levan (R05140, EC 2.4.1.10). Catalysed by levansucrase: Sphch_2587.
beta-D-Glucoside => D-Glucose. beta-D-Glucoside + H2O <=> D-Glucose + ROH (R03527, EC 3.2.1.21). Catalysed by beta-glucosidase: Sphch_1289, Sphch_1290, Sphch_1564, Sphch_1862, Sphch_2775.

Modules complete in this genome:
Glycogen biosynthesis, glucose-1P => glycogen/starch (M00854)
